# Sulfur relay system - Desulfofustis limnaeus
KEGG pathway dlm04122
Organism: Desulfofustis limnaeus (Prokaryotes > Bacteria > Thermodesulfobacteriota > Desulfofustis)
Projected from a reference pathway through KEGG orthologs, so not all of it need apply to this organism.
Class: Genetic Information Processing > Folding, sorting and degradation

## Interactions and regulation (reference wiring, genes placed by orthology)
- nifS-1 activates DPPLL_29850 [tusA].

## Genes
- nifS-1 (DPPLL_14340): cysteine desulfurase NifS [K04487; EC 2.8.1.7]
- DPPLL_29850: hypothetical protein [K04085; EC 2.8.1.-]
- mnmA (DPPLL_11800): tRNA-specific 2-thiouridylase MnmA [K00566; EC 2.8.1.13]
- moaA (DPPLL_01930): GTP 3',8-cyclase [K03639; EC 4.1.99.22]
- moaC (DPPLL_12920): cyclic pyranopterin monophosphate synthase accessory protein [K03637; EC 4.6.1.17]
